MapMan bin: Protein translocation > chloroplast > thylakoid membrane Sec1 translocation system
Species: Beta vulgaris
Database: MapMan bin assignment (PLAZA 5.0)
Identifier: 23.1.5
Parent bin: Protein translocation > chloroplast
Child terms with annotated genes: Protein translocation > chloroplast > thylakoid membrane Sec1 translocation system > component SecY1 (1); Protein translocation > chloroplast > thylakoid membrane Sec1 translocation system > component SecE1 (1)

Protein translocation > chloroplast > thylakoid membrane Sec1 translocation system > component SecY1 (1):
EL10Ac8g18856

Protein translocation > chloroplast > thylakoid membrane Sec1 translocation system > component SecE1 (1):
EL10Ac3g06446
